Phytoene biosynthesis in Blastococcus tunisiensis

Class: Carotenoid biosynthesis. Proteins placed by automatic annotation (unreviewed entries).

Other members. Genes: SAMN05216574_109202 (A0A1I2GI98)
